Organism: Pandoraea nosoerga. Proteins placed by automatic annotation (unreviewed entries).

Member: phenylacetate--CoA ligase (EC 6.2.1.30). Genes: PNO31109_02893 (A0A5E4VWP4)
  2-phenylacetate + ATP + CoA = phenylacetyl-CoA + AMP + diphosphate [RHEA:20956]

Pathway: phenylacetate degradation (aromatic compound metabolism) in Pandoraea nosoerga.
